Pentose phosphate pathway - Mus pahari (shrew mouse)
KEGG pathway mpah00030
Organism: Mus pahari (shrew mouse) (Eukaryotes > Animals > Mammals > Rodents)
Projected from a reference pathway through KEGG orthologs, so not all of it need apply to this organism.
Class: Metabolism > Carbohydrate metabolism

Pentose phosphate pathway (Pentose phosphate cycle) (module M00004, complete in this genome):
1) beta-D-Glucose 6-phosphate => D-Glucono-1,5-lactone 6-phosphate. beta-D-Glucose 6-phosphate + NADP+ <=> D-Glucono-1,5-lactone 6-phosphate + NADPH + H+ (R02736, EC 1.1.1.363, 1.1.1.49). Catalysed by glucose-6-phosphate 1-dehydrogenase: G6pd (110313463), 110330658; hexose-6-phosphate dehydrogenase: H6pd (110323039). Alternatively: beta-D-Glucose 6-phosphate + NAD+ <=> D-Glucono-1,5-lactone 6-phosphate + NADH + H+ (R10907, EC 1.1.1.363). Catalysed by glucose-6-phosphate 1-dehydrogenase: G6pd, 110330658.
2) D-Glucono-1,5-lactone 6-phosphate => 6-Phospho-D-gluconate. D-Glucono-1,5-lactone 6-phosphate + H2O <=> 6-Phospho-D-gluconate (R02035, EC 3.1.1.31). Catalysed by 6-phosphogluconolactonase: Pgls (110336723); hexose-6-phosphate dehydrogenase: H6pd.
3) 6-Phospho-D-gluconate => D-Ribulose 5-phosphate. 6-Phospho-D-gluconate + NADP+ <=> D-Ribulose 5-phosphate + CO2 + NADPH + H+ (R01528, EC 1.1.1.44). Catalysed by 6-phosphogluconate dehydrogenase: Pgd (110322749). Alternatively: 6-Phospho-D-gluconate + NAD+ <=> D-Ribulose 5-phosphate + CO2 + NADH + H+ (R10221, EC 1.1.1.343). Catalysed by 6-phosphogluconate dehydrogenase: Pgd.
4) D-Ribulose 5-phosphate <=> D-Xylulose 5-phosphate (R01529, EC 5.1.3.1). Catalysed by ribulose-phosphate 3-epimerase: 110333010, Rpe (110321811).
5) From the product of step 3: D-Ribulose 5-phosphate <=> D-Ribose 5-phosphate. D-Ribose 5-phosphate <=> D-Ribulose 5-phosphate (R01056, EC 5.3.1.6). Catalysed by ribose 5-phosphate isomerase A: Rpia (110317057).
6) D-Ribose 5-phosphate + D-Xylulose 5-phosphate <=> Sedoheptulose 7-phosphate + D-Glyceraldehyde 3-phosphate. Sedoheptulose 7-phosphate + D-Glyceraldehyde 3-phosphate <=> D-Ribose 5-phosphate + D-Xylulose 5-phosphate (R01641, EC 2.2.1.1). Catalysed by transketolase: Tkt (110325636), Tktl1 (110314346), Tktl2 (110336991).
7) Sedoheptulose 7-phosphate + D-Glyceraldehyde 3-phosphate <=> D-Erythrose 4-phosphate + D-Fructose 6-phosphate (R08575, EC 2.2.1.2). Catalysed by transaldolase: Taldo1 (110325840).
8) D-Erythrose 4-phosphate + D-Xylulose 5-phosphate <=> D-Fructose 6-phosphate + D-Glyceraldehyde 3-phosphate. D-Fructose 6-phosphate + D-Glyceraldehyde 3-phosphate <=> D-Erythrose 4-phosphate + D-Xylulose 5-phosphate (R01067, EC 2.2.1.1). Catalysed by transketolase: Tkt, Tktl1, Tktl2.
9) D-Fructose 6-phosphate <=> alpha-D-Glucose 6-phosphate. alpha-D-Glucose 6-phosphate <=> D-Fructose 6-phosphate (R13199, EC 5.3.1.9). Catalysed by glucose-6-phosphate isomerase: Gpi (110313131).
10) alpha-D-Glucose 6-phosphate <=> beta-D-Glucose 6-phosphate (R02739, EC 5.3.1.9). Catalysed by glucose-6-phosphate isomerase: Gpi.

Further reactions:
* D-Fructose 1,6-bisphosphate <=> D-Glyceraldehyde 3-phosphate. D-Fructose 1,6-bisphosphate <=> Glycerone phosphate + D-Glyceraldehyde 3-phosphate (R01068, EC 4.1.2.13). Catalysed by fructose-bisphosphate aldolase, class I: Aldoa (110312743), Aldob (110323452), Aldoc (110331449).
* D-Ribose 5-phosphate <=> 5-Phospho-alpha-D-ribose 1-diphosphate. ATP + D-Ribose 5-phosphate <=> AMP + 5-Phospho-alpha-D-ribose 1-diphosphate (R01049, EC 2.7.6.1). Catalysed by ribose-phosphate pyrophosphokinase: Prps2 (110313367), Prps1 (110313407), Prps1l1 (110324698).
* alpha-D-Glucose 6-phosphate <=> beta-D-Fructose 6-phosphate (R02740, EC 5.3.1.9). Catalysed by glucose-6-phosphate isomerase: Gpi.
* D-Gluconic acid => 6-Phospho-D-gluconate. ATP + D-Gluconic acid <=> ADP + 6-Phospho-D-gluconate (R01737, EC 2.7.1.12). Catalysed by gluconokinase: Idnk (110334068).
* D-Glycerate => 2-Phospho-D-glycerate. D-Glycerate + ATP <=> 2-Phospho-D-glycerate + ADP (R08572, EC 2.7.1.165). Catalysed by glycerate 2-kinase: Glyctk (110327870).
* D-Glucono-1,5-lactone => D-Gluconic acid. D-Glucono-1,5-lactone + H2O <=> D-Gluconic acid (R01519, EC 3.1.1.17). Catalysed by gluconolactonase: Rgn (110313911).
* D-Ribose <=> D-Ribose 5-phosphate. ATP + D-Ribose <=> ADP + D-Ribose 5-phosphate (R01051, EC 2.7.1.15). Catalysed by ribokinase: Rbks (110324592).
* alpha-D-Ribose 1-phosphate <=> D-Ribose 5-phosphate (R01057, EC 5.4.2.2, 5.4.2.7). Catalysed by phosphoglucomutase: Pgm1 (110322932); phosphoglucomutase / phosphopentomutase: Pgm2 (110330516).
* 2-Deoxy-D-ribose 1-phosphate <=> 2-Deoxy-D-ribose 5-phosphate (R02749, EC 5.4.2.7). Catalysed by phosphoglucomutase / phosphopentomutase: Pgm2.
* 2-Deoxy-D-ribose 5-phosphate <=> D-Glyceraldehyde 3-phosphate. 2-Deoxy-D-ribose 5-phosphate <=> D-Glyceraldehyde 3-phosphate + Acetaldehyde (R01066, EC 4.1.2.4). Catalysed by deoxyribose-phosphate aldolase: Dera (110316421).
* Deoxyribose <=> 2-Deoxy-D-ribose 5-phosphate. 2-Deoxy-D-ribose 5-phosphate + ADP <=> Deoxyribose + ATP (R02750, EC 2.7.1.15). Catalysed by ribokinase: Rbks.

Modules complete in this genome:
* Pentose phosphate pathway (Pentose phosphate cycle) (M00004)
* PRPP biosynthesis, ribose-5P => PRPP (M00005)
* Pentose phosphate pathway, oxidative phase, glucose-6P => ribulose-5P (M00006)
* Pentose phosphate pathway, non-oxidative phase, fructose-6P => ribose-5P (M00007)
